Organism: Drosophila melanogaster

Ligands in cell-cell communication lists:
1. CG31954: listed by FlyPhoneDB2; other; moderate rank; prediction

Receptor: Cubn2